Pseudomonas_chlororaphis_subsp__chlororaphis_GP72_SEED_model (auz107/DS_Lab): Riboflavin metabolism
Organism: Pseudomonas chlororaphis
9 reactions and 7 genes.
The model file names no subsystems; reactions are grouped by the subsystem or pathway that their identifiers have in BiGG, VMH, KEGG or MetaCyc, so a group may be only a fragment of its pathway.

1. 5-amino-6-(5-phosphoribitylamino)uracil:NADP+ 1'-oxidoreductase (rxn02474_c0), EC 1.1.1.193
   5-Amino-6--5-phosphoribitylaminouracil + NADP <-> H+ + 5-Amino-6--5-phosphoribosylaminouracil + NADPH  (cytosol_0)
   Genes: kb|g.24349.CDS.1991

2. GTP 7,8-8,9-dihydrolase (pyrophosphate-forming) (rxn00300_c0), EC 3.5.4.25
   3 H2O + GTP -> 2,5-Diamino-6-(5'-phosphoribosylamino)-4-pyrimidineone + H+ + PPi + Formate  (cytosol_0)
   Genes: kb|g.24349.CDS.1662 or kb|g.24349.CDS.1943

3. 2,5-Diamino-6-hydroxy-4-(5-phosphoribosylamino)-pyrimidine (rxn02475_c0), EC 3.5.4.26
   2,5-Diamino-6-(5'-phosphoribosylamino)-4-pyrimidineone + H+ + H2O -> 5-Amino-6--5-phosphoribosylaminouracil + NH3  (cytosol_0)
   Genes: kb|g.24349.CDS.1991 and kb|g.24349.CDS.1991

4. 3,4-Dihydroxy-2-butanone 4-phosphate synthase (rxn05040_c0), EC 4.1.99.12
   D-Ribulose5-phosphate -> H+ + 3-4-dihydroxy-2-butanone4-phosphate + Formate  (cytosol_0)
   Genes: (kb|g.24349.CDS.1662 or kb|g.24349.CDS.1943) and kb|g.24349.CDS.1662

5. 6,7-Dimethyl-8-(1-D-ribityl)lumazine:6,7-dimethyl-8-(1-D-ribityl) (rxn03080_c0), EC 2.5.1.9
   4--1-D-Ribitylamino-5-aminouracil + 3-4-dihydroxy-2-butanone4-phosphate <-> 6-7-Dimethyl-8--1-D-ribityllumazine + H+ + 2 H2O + Phosphate  (cytosol_0)
   Genes: kb|g.24349.CDS.1587 or kb|g.24349.CDS.1430

6. 6,7-Dimethyl-8-(1-D-ribityl)lumazine:6,7-dimethyl-8-(1-D-ribityl) (rxn00048_c0), EC 2.5.1.9
   2 6-7-Dimethyl-8--1-D-ribityllumazine -> 4--1-D-Ribitylamino-5-aminouracil + Riboflavin  (cytosol_0)
   Genes: kb|g.24349.CDS.1102

7. ATP:riboflavin 5'-phosphotransferase (rxn00392_c0), EC 2.7.1.26
   ATP + Riboflavin <-> FMN + ADP  (cytosol_0)
   Genes: kb|g.24349.CDS.3214 and kb|g.24349.CDS.3214

8. ATP:FMN adenylyltransferase (rxn00122_c0), EC 2.7.7.2
   ATP + FMN -> FAD + PPi  (cytosol_0)
   Genes: kb|g.24349.CDS.3214 and kb|g.24349.CDS.3214

9. pyrimidine phosphatase (rxn05039_c0), EC 3.1.3.-
   5-Amino-6--5-phosphoribitylaminouracil + H2O -> H+ + 4--1-D-Ribitylamino-5-aminouracil + Phosphate  (cytosol_0)
   Genes: unknown gene